External stimuli response > temperature > sensing and signalling > transcriptional coactivator (HEMERA)
Asparagus officinalis, MapMan bin assignment (PLAZA 5.0)

Identifier: 26.4.1.3
Parent bin: External stimuli response > temperature > sensing and signalling

Genes assigned to this bin (1):
- evm.TU.AsparagusV1_07.3451.V1.1
